A KEGG organism pathway
Organism: Acholeplasma oculi (Prokaryotes > Bacteria > Mycoplasmatota > Acholeplasma)
Derived from the reference map by orthology, which does not show that the pathway is active here.

[Reactions]
- L-Selenocysteine => L-Alanine + Hydrogen selenide. L-Selenocysteine + Reduced acceptor <=> Hydrogen selenide + L-Alanine + Acceptor (R03599, EC 4.4.1.16). Catalysed by cysteine desulfurase / selenocysteine lyase: sufS (Aocu_02780).
- L-Selenomethionine => Selenomethionyl-tRNA(Met). ATP + L-Selenomethionine + tRNA(Met) <=> AMP + Diphosphate + Selenomethionyl-tRNA(Met) (R04773, EC 6.1.1.10). Catalysed by methionyl-tRNA synthetase: metG (Aocu_13220).
- Selenite => Hydrogen selenide. Hydrogen selenide + 3 NADP+ + 3 H2O <=> Selenite + 3 NADPH + 5 H+ (R03596, EC 1.8.1.9). Catalysed by thioredoxin reductase (NADPH): Aocu_00510, Aocu_13320.
- Methylselenic acid => Methaneselenol. 2 NADPH + 2 H+ + Methylselenic acid <=> 2 NADP+ + 2 H2O + Methaneselenol (R09372, EC 1.8.1.9). Catalysed by thioredoxin reductase (NADPH): Aocu_00510, Aocu_13320.

This pathway is Selenocompound metabolism - Acholeplasma oculi.
KEGG pathway aoc00450
Class: Metabolism > Metabolism of other amino acids
